AGORA2 Bifidobacterium adolescentis ERR2230153: Methionine and cysteine metabolism
Organism: Bifidobacterium adolescentis ERR2230153
14 reactions and 13 genes.

- 5 Methyltetrahydropteroyltri L glutamate + S-Adenosyl-L-homocysteine + proton <=> S-Adenosyl-L-methionine + Tetrahydropteroyltri L glutamate in the cytosol. Methyltransferase (EC 2.1.1.-), encoded by ERR2230153.contigs.RAST.CDS.1570.
- S-Adenosyl-L-homocysteine + Water <=> Adenine + S-Ribosyl-L-homocysteine in the cytosol. S-adenosylhomocysteine nucleosidase reversible (EC 3.2.2.9), encoded by ERR2230153.contigs.RAST.CDS.1039 and ERR2230153.contigs.RAST.CDS.1039.
- S-Ribosyl-L-homocysteine => 4,5-dihydroxy-2,3-pentanedione + L-homocysteine in the cytosol. S-ribosylhomocysteine cleavage enzyme (EC 4.4.1.21), encoded by ERR2230153.contigs.RAST.CDS.1259.
- O-Acetyl-L-homoserine + Reduced thioredoxin + thiosulfate(2-) <=> Acetate + proton + L-homocysteine + Sulfite + Oxidized thioredoxin in the cytosol. O-Acetyl-L-homoserine acetate-lyase (EC 2.5.1.49), encoded by ERR2230153.contigs.RAST.CDS.1276 or ERR2230153.contigs.RAST.CDS.1181 or ERR2230153.contigs.RAST.CDS.1373.
- L-homocysteine + L-serine => L-cystathionine + Water in the cytosol. Cystathionine Beta-Synthase (EC 4.2.1.22), encoded by ERR2230153.contigs.RAST.CDS.1256.
- L-cystathionine + Water => 2-Oxobutanoate + L-cysteine + Ammonium in the cytosol. Cystathionine G-Lyase (EC 4.4.1.1), encoded by ERR2230153.contigs.RAST.CDS.1257 or ERR2230153.contigs.RAST.CDS.1274.
- L-cysteine + Water => Hydrogen sulfide + Ammonium + Pyruvate in the cytosol. Cysteine Desulfhydrase (EC 4.4.1.1), encoded by ERR2230153.contigs.RAST.CDS.1257 or ERR2230153.contigs.RAST.CDS.1274.
- O-Acetyl-L-homoserine + Hydrogen sulfide => Acetate + proton + L-homocysteine in the cytosol. O-acetylhomoserine (thiol)-lyase (EC 2.5.1.49), encoded by ERR2230153.contigs.RAST.CDS.1181 or ERR2230153.contigs.RAST.CDS.1373 or ERR2230153.contigs.RAST.CDS.1276.
- 5 Methyltetrahydropteroyltri L glutamate + L-homocysteine => L-methionine + Tetrahydropteroyltri L glutamate in the cytosol. 5 methyltetrahydropteroyltriglutamate homocysteine S methyltransferase (EC 2.1.1.14), encoded by ERR2230153.contigs.RAST.CDS.1570.
- ATP + Water + L-methionine => S-Adenosyl-L-methionine + hydrogenphosphate + Diphosphate in the cytosol. Methionine Adenosyltransferase (EC 2.5.1.6), encoded by ERR2230153.contigs.RAST.CDS.1314.
- Hydrogen sulfide + O-Succinyl-L-homoserine => proton + L-homocysteine + Succinate in the cytosol. O-succinylhomoserine lyase (H2S), irreversible (EC 4.2.99.9), encoded by ERR2230153.contigs.RAST.CDS.1373 or ERR2230153.contigs.RAST.CDS.1181 or ERR2230153.contigs.RAST.CDS.1276.
- L-cystathionine + Water => L-homocysteine + Ammonium + Pyruvate in the cytosol. cystathionine b-lyase (EC 4.4.1.8), encoded by ERR2230153.contigs.RAST.CDS.727.
- L-homoserine + Succinyl-CoA => Coenzyme A + O-Succinyl-L-homoserine in the cytosol. homoserine O-succinyltransferase (EC 2.3.1.46), encoded by ERR2230153.contigs.RAST.CDS.338.
- L-serine => Ammonium + Pyruvate in the cytosol. L-Serine Ammonia-Lyase Ec:4.3.1.17, encoded by ERR2230153.contigs.RAST.CDS.1458 and ERR2230153.contigs.RAST.CDS.1458.

Genes: ERR2230153.contigs.RAST.CDS.1570, ERR2230153.contigs.RAST.CDS.1039, ERR2230153.contigs.RAST.CDS.1181, ERR2230153.contigs.RAST.CDS.1373, ERR2230153.contigs.RAST.CDS.1276, ERR2230153.contigs.RAST.CDS.1257, ERR2230153.contigs.RAST.CDS.1274, ERR2230153.contigs.RAST.CDS.727, ERR2230153.contigs.RAST.CDS.1256, ERR2230153.contigs.RAST.CDS.338, ERR2230153.contigs.RAST.CDS.1314, ERR2230153.contigs.RAST.CDS.1259, ERR2230153.contigs.RAST.CDS.1458